L-ascorbate biosynthesis in Acrocarpospora pleiomorpha

Class: Cofactor biosynthesis. Proteins placed by automatic annotation (unreviewed entries).

Other members. Genes: Aple_095760 (A0A5M3Y001)
